Pathway: Virion - Adenovirus - Trachypithecus francoisi (Francois's langur)
KEGG pathway tfn03267
Organism: Trachypithecus francoisi (Francois's langur) (Eukaryotes > Animals > Mammals > Primates)
Projected from a reference pathway through KEGG orthologs, so not all of it need apply to this organism.
Class: Genetic Information Processing > Information processing in viruses

[Genes]
- 117075396: membrane cofactor protein isoform X1 [K04007]
- 117075399: membrane cofactor protein-like [K04007]
- CD80 (117083468): T-lymphocyte activation antigen CD80 [K05412]
- CD86 (117083428): T-lymphocyte activation antigen CD86 isoform X1 [K05413]
- CXADR (117095606): coxsackievirus and adenovirus receptor [K06788]
